Organism: Ifrita kowaldi. Proteins placed by automatic annotation (unreviewed entries).

Sub-pathway: IMP from hypoxanthine
Step 1 of 1: hypoxanthine phosphoribosyltransferase (EC 2.4.2.8). Genes: Prtfdc1 (IFRKOW_R04745, A0A7K6P3P3)
  IMP + diphosphate = hypoxanthine + 5-phospho-alpha-D-ribose 1-diphosphate [RHEA:17973]
Step 1 of 1: hypoxanthine phosphoribosyltransferase (EC 2.4.2.8). Genes: Hprt1 (IFRKOW_R09030, A0A7K6PC89)
  IMP + diphosphate = hypoxanthine + 5-phospho-alpha-D-ribose 1-diphosphate [RHEA:17973]
  GMP + diphosphate = guanine + 5-phospho-alpha-D-ribose 1-diphosphate [RHEA:25424]

Not placed at a step:
Other members. Genes: Ampd2_0 (IFRKOW_R04132, A0A7K6PDR7), Ampd1 (IFRKOW_R12007, A0A7K6PJV1), Ampd3 (IFRKOW_R08104, A0A7K6PUB4)

Pathway: IMP biosynthesis via salvage pathway (purine metabolism) in Ifrita kowaldi.
